Organism: Spirodela polyrhiza
Source: MapMan bin assignment (MapMan store resource 545)

Subgroup 1 (2):
spipo1g0046500, spipo29g0012200

Regulatory protein (MRF) protein translation (3):
spipo20g0007300, spipo4g0035500, spipo14g0007500

Regulatory protein (TAP46) protein phosphatase complex (1):
spipo26g0026400

MapMan bin: Multi-process regulation > TOR (Target Of Rapamycin) signalling > TOR kinase substrates
Identifier: 27.10.2
Parent bin: Multi-process regulation > TOR (Target Of Rapamycin) signalling
Child terms with annotated genes: Multi-process regulation > TOR (Target Of Rapamycin) signalling > TOR kinase substrates > TOR-dependent kinase (S6K) (2); Multi-process regulation > TOR (Target Of Rapamycin) signalling > TOR kinase substrates > TOR-dependent regulatory protein (MRF) of protein translation (3); Multi-process regulation > TOR (Target Of Rapamycin) signalling > TOR kinase substrates > TOR-dependent regulatory protein (TAP46) of protein phosphatase complex (1)
